Organism: Williopsis jadinii. Proteins placed by automatic annotation (unreviewed entries).

Other members. Genes: CYBJADRAFT_122433 (A0A1E4S9N0)

Pathway: L-phenylalanine degradation (amino-acid degradation) in Williopsis jadinii.
